Response to salinity

Organism: Saccharum spontaneum
Source: Plant Reactome R-SSP-9638808

Inferred computationally, by protein orthology, from the curated rice pathway; names of forms and residue numbers follow that pathway's proteins.

Part of: Responses to stimuli: abiotic stimuli and stresses
Contains the pathways:
- Abscisic acid (ABA) mediated signaling
- TF network involved in salinity response

Participating genes (sub-pathways included) (46): Sspon.01G0007840-1P, Sspon.01G0007840-2D, Sspon.01G0008840-1A, Sspon.01G0008840-2B, Sspon.01G0008840-3P, Sspon.01G0011360-1A, Sspon.01G0011360-3C, Sspon.01G0011360-4D, Sspon.01G0031260-1A, Sspon.01G0052190-1P, Sspon.01G0061760-1P, Sspon.02G0009810-4D, Sspon.03G0001860-1A, Sspon.03G0001860-3C, Sspon.03G0001860-4D, Sspon.03G0002290-1A, Sspon.03G0002290-3C, Sspon.03G0006410-1A, Sspon.03G0006410-1T, Sspon.03G0036110-2C, Sspon.04G0006070-4P, Sspon.04G0009710-1P, Sspon.04G0009710-2B, Sspon.04G0009710-3P, Sspon.04G0009710-5P, Sspon.04G0014320-1A, Sspon.04G0014320-4D, Sspon.04G0029000-1B, Sspon.04G0029000-2C, Sspon.04G0029000-3D, Sspon.05G0004600-2B, Sspon.05G0005010-1A, Sspon.05G0005010-2D, Sspon.05G0016690-2C, Sspon.05G0020650-2P, Sspon.05G0020650-3P, Sspon.05G0028120-3D, Sspon.06G0006590-1A, Sspon.06G0029430-1C, Sspon.06G0029430-2D, Sspon.07G0003250-1P, Sspon.07G0003250-3D, Sspon.07G0006980-1A, Sspon.07G0007670-1A, Sspon.07G0007670-2B, Sspon.07G0024920-1B